Path2Models BMID000000141075: Lysine degradation
Organism: Zinderia insecticola (strain CARI)
2 reactions and 2 genes.
The model assigns no subsystems; reactions are grouped by the KEGG pathway of their KEGG reaction, so a group may be only a fragment of its pathway. Arrows are two-way because the pipeline did not curate directions.

1. 2-Oxoadipate:lipoamde 2-oxidoreductase(decarboxylating and acceptor-succinylating) (MNXR48472_i), EC 1.2.4.2
   2 H(+) + 2-oxoadipate(2-) + Enzyme N6-(lipoyl)lysine <=> CO(2) + [Dihydrolipoyllysine-residue succinyltransferase] S-glutaryldihydrolipoyllysine  (intracellular)
   Genes: ZICARI_163

2. Glutaryl-CoA:dihydrolipoamide S-succinyltransferase (MNXR15077_i), EC 2.3.1.61
   dihydrolipoylprotein + glutaryl-CoA(5-) <=> CoA + [Dihydrolipoyllysine-residue succinyltransferase] S-glutaryldihydrolipoyllysine  (intracellular)
   Genes: ZICARI_164

Genes: ZICARI_163, ZICARI_164